EMBL GEMs Spirosoma montaniterrae DY10: Glycine and Serine Metabolism
Organism: Spirosoma montaniterrae DY10
9 reactions and 12 genes.
The model file names no subsystems; reactions are grouped by the subsystem or pathway that their identifiers have in BiGG, VMH, KEGG or MetaCyc, so a group may be only a fragment of its pathway.

1. D-serine dehydrogenase
   NADP+ + D-Serine ⇌ 2-Aminomalonate semialdehyde + H+ + NADPH  (cytosol)
   Genes: WP_077131688.1

2. L-serine dehydrogenase, EC 1.1.1.276
   NADP+ + L-Serine ⇌ 2-Aminomalonate semialdehyde + H+ + NADPH  (cytosol)
   Genes: WP_077131688.1 or WP_077131706.1

3. Glycine hydroxymethyltransferase, reversible, EC 2.1.2.1
   L-Serine + 5,6,7,8-Tetrahydrofolate ⇌ Glycine + H2O + 5,10-Methylenetetrahydrofolate  (cytosol)
   Genes: WP_077132615.1

4. Glycine C-acetyltransferase, EC 2.3.1.37
   Acetyl-CoA + Glycine ⇌ L-2-Amino-3-oxobutanoate + CoA  (cytosol)
   Genes: WP_077131841.1 or WP_077132838.1

5. Glycerate kinase, EC 2.7.1.31
   ATP + (R)-Glycerate → D-Glycerate 2-phosphate + ADP + H+  (cytosol)
   Genes: WP_077129386.1

6. Phosphoglycerate dehydrogenase, EC 1.1.1.95
   3-Phospho-D-glycerate + NAD+ → 3-Phosphohydroxypyruvate + H+ + NADH  (cytosol)
   Genes: WP_077131327.1 or WP_077131864.1

7. Phosphoserine transaminase, EC 2.6.1.52
   3-Phosphohydroxypyruvate + L-Glutamate → 2-Oxoglutarate + O-Phospho-L-serine  (cytosol)
   Genes: WP_077131865.1

8. Sarcosine oxidase, EC 1.5.3.1
   H2O + O2 + Sarcosine → Formaldehyde + Glycine + Hydrogen peroxide  (cytosol)
   Genes: WP_077130141.1 or WP_077133734.1

9. L-serine deaminase, EC 4.3.1.19
   L-Serine → Ammonium + Pyruvate  (cytosol)
   Genes: WP_077130886.1

Genes: WP_077131688.1, WP_077132615.1, WP_077131841.1, WP_077132838.1, WP_077129386.1, WP_077131706.1, WP_077131327.1, WP_077131864.1, WP_077131865.1, WP_077130141.1, WP_077133734.1, WP_077130886.1